Coenzyme metabolism > iron-sulfur cluster assembly machinery > plastidial SUF system > transfer phase > assembly factor (IBA57)
Physcomitrium patens, MapMan bin assignment (PLAZA 5.0)

Identifier: 7.11.1.2.4
Parent bin: Coenzyme metabolism > iron-sulfur cluster assembly machinery > plastidial SUF system > transfer phase

Genes assigned to this bin (1):
- LOC112286227 (putative transferase At1g60990, chloroplastic)
